Organism: Couchioplanes caeruleus subsp. caeruleus. Proteins placed by automatic annotation (unreviewed entries).

Member: phosphoenolpyruvate carboxykinase (GTP) (EC 4.1.1.32). Genes: pckG (BG844_36375, A0A1K0F9V0)
  oxaloacetate + GTP = phosphoenolpyruvate + GDP + CO2 [RHEA:10388]
Member: fructose-bisphosphatase (EC 3.1.3.11). Genes: BG844_36425 (A0A1K0F9Y2)
  beta-D-fructose 1,6-bisphosphate + H2O = beta-D-fructose 6-phosphate + phosphate [RHEA:11064]
Member: glucose-6-phosphate isomerase (EC 5.3.1.9). Genes: pgi (BG844_17540, A0A1K0GUH5)
  alpha-D-glucose 6-phosphate = beta-D-fructose 6-phosphate [RHEA:11816]
Member: triose-phosphate isomerase (EC 5.3.1.1). Genes: tpiA (BG844_12245, A0A1K0FMJ7)
  D-glyceraldehyde 3-phosphate = dihydroxyacetone phosphate [RHEA:18585]

Pathway: gluconeogenesis (carbohydrate biosynthesis) in Couchioplanes caeruleus subsp. caeruleus.
